AGORA2 Coprococcus catus ERR2221258: Purine catabolism
Organism: Coprococcus catus ERR2221258
10 reactions and 22 genes.

reaction | equation | compartment | EC | gene rule | PMID
5AIZCDC: 5aizc decarboxylase | 5-amino-1-(5-phospho-D-ribosyl)imidazole-4-carboxylate + H+ -> 5-amino-1-(5-phospho-D-ribosyl)imidazole + CO2 | cytosol | 4.1.1.21 | (ERR2221258.contigs.RAST.CDS.1009 and ERR2221258.contigs.RAST.CDS.1010) or ERR2221258.contigs.RAST.CDS.1009 or ERR2221258.contigs.RAST.CDS.1010 | -
NTD11: 5-Nucleotidase (IMP) | H2O + IMP -> Inosine + phosphate | cytosol | 3.1.3.5, 3.1.3.99 | ERR2221258.contigs.RAST.CDS.2292 or ERR2221258.contigs.RAST.CDS.1640 | -
PUNP5: Purine-Nucleoside Phosphorylase (Inosine) | Inosine + phosphate <-> Hypoxanthine + alpha-D-Ribose 1-phosphate | cytosol | 2.4.2.1, 2.4.2.15 | ERR2221258.contigs.RAST.CDS.2657 or ERR2221258.contigs.RAST.CDS.3596 | -
PUNP6: Purine-Nucleoside Phosphorylase (Deoxyinosine) | Deoxyinosine + phosphate <-> 2-Deoxy-D-ribose 1-phosphate + Hypoxanthine | cytosol | 2.4.2.1, 2.4.2.4 | ERR2221258.contigs.RAST.CDS.2657 or ERR2221258.contigs.RAST.CDS.3596 | -
PUNP2: Purine-Nucleoside Phosphorylase (Deoxyadenosine) | 2-deoxyadenosine + phosphate <-> 2-Deoxy-D-ribose 1-phosphate + Adenine | cytosol | 2.4.2.1 | ERR2221258.contigs.RAST.CDS.3596 or ERR2221258.contigs.RAST.CDS.2657 | -
PUNP4: Purine-Nucleoside Phosphorylase (Deoxyguanosine) | Deoxyguanosine + phosphate <-> 2-Deoxy-D-ribose 1-phosphate + Guanine | cytosol | 2.4.2.1, 2.4.2.4 | ERR2221258.contigs.RAST.CDS.3596 or ERR2221258.contigs.RAST.CDS.2657 | -
GUAD: Guanine Deaminase | Guanine + H2O + H+ -> Ammonium + Xanthine | cytosol | 3.5.4.3 | ERR2221258.contigs.RAST.CDS.3004 or ERR2221258.contigs.RAST.CDS.2104 | -
XPPT: xanthine phosphoribosyltransferase | 5-Phospho-alpha-D-ribose 1-diphosphate + Xanthine -> Diphosphate + Xanthosine 5-phosphate | cytosol | 2.4.2.22, 2.4.2.8 | ERR2221258.contigs.RAST.CDS.2337 or ERR2221258.contigs.RAST.CDS.2835 | -
r0502: Xanthine:NAD+ Oxidoreductase | H2O + NAD+ + Xanthine -> H+ + NADH + Urate | cytosol | 1.17.1.4 | (ERR2221258.contigs.RAST.CDS.2103 or ERR2221258.contigs.RAST.CDS.2755 or ERR2221258.contigs.RAST.CDS.2112 or ERR2221258.contigs.RAST.CDS.3219) and (ERR2221258.contigs.RAST.CDS.2102 or ERR2221258.contigs.RAST.CDS.2106 or ERR2221258.contigs.RAST.CDS.2105 or ERR2221258.contigs.RAST.CDS.2842 or ERR2221258.contigs.RAST.CDS.3217) and (ERR2221258.contigs.RAST.CDS.3218 or ERR2221258.contigs.RAST.CDS.2105 or ERR2221258.contigs.RAST.CDS.2101 or ERR2221258.contigs.RAST.CDS.2841) | -
PUNP3: Purine-Nucleoside Phosphorylase (Guanosine) | Guanosine + phosphate <-> Guanine + alpha-D-Ribose 1-phosphate | cytosol | 2.4.2.1, 2.4.2.15 | ERR2221258.contigs.RAST.CDS.2657 or ERR2221258.contigs.RAST.CDS.3596 | -